A KEGG organism pathway
Organism: Marinomonas posidonica (Prokaryotes > Bacteria > other Gammaproteobacteria > Marinomonas)
Derived from the reference map by orthology, which does not show that the pathway is active here.
Only part of this genome's gene assignments is listed here.

Reactions
  Acetyl-CoA => Acetoacetyl-CoA. 2 Acetyl-CoA <=> CoA + Acetoacetyl-CoA (R00238, EC 2.3.1.9). Catalysed by acetyl-CoA C-acetyltransferase: Mar181_1011.
  (R)-3-Hydroxybutanoyl-CoA => Crotonoyl-CoA. (R)-3-Hydroxybutanoyl-CoA <=> Crotonoyl-CoA + H2O (R03027, EC 4.2.1.55). Catalysed by 3-hydroxybutyryl-CoA dehydratase: Mar181_1713.
  Glycolate + Oxygen <=> Glyoxylate + Hydrogen peroxide (R00475, EC 1.1.3.15). Catalysed by glycolate dehydrogenase FAD-linked subunit: Mar181_2372.
  Hydroxypyruvate => D-Glycerate. D-Glycerate + NAD+ <=> Hydroxypyruvate + NADH + H+ (R01388, EC 1.1.1.29, 1.1.1.81). Catalysed by glycerate dehydrogenase: Mar181_1749; glyoxylate/hydroxypyruvate/2-ketogluconate reductase: Mar181_2958.
  Hydroxypyruvate => D-Glycerate. D-Glycerate + NADP+ <=> Hydroxypyruvate + NADPH + H+ (R01392, EC 1.1.1.79, 1.1.1.81). Catalysed by glyoxylate/hydroxypyruvate/2-ketogluconate reductase: Mar181_2958.
  D-Glycerate => 3-Phospho-D-glycerate. ATP + D-Glycerate <=> ADP + 3-Phospho-D-glycerate (R01514, EC 2.7.1.31). Catalysed by D-glycerate 3-kinase: Mar181_0588.
  Acetyl-CoA + Oxaloacetate <=> Citrate. Citrate + CoA <=> Acetyl-CoA + H2O + Oxaloacetate (R00351, EC 2.3.3.1, 2.3.3.5). Catalysed by citrate synthase: Mar181_1263; 2-methylcitrate synthase: Mar181_2887.
  Citrate <=> cis-Aconitate. Citrate <=> cis-Aconitate + H2O (R01325, EC 4.2.1.3). Catalysed by aconitate hydratase 2 / 2-methylisocitrate dehydratase: Mar181_1888.
  cis-Aconitate <=> Isocitrate. Isocitrate <=> cis-Aconitate + H2O (R01900, EC 4.2.1.3). Catalysed by aconitate hydratase 2 / 2-methylisocitrate dehydratase: Mar181_1888.
  Glycolate <=> Glyoxylate. Glycolate + NADP+ <=> Glyoxylate + NADPH + H+ (R00465, EC 1.1.1.79). Catalysed by glyoxylate/hydroxypyruvate/2-ketogluconate reductase: Mar181_2958.
  Glycolate => Glyoxylate. Glycolate + Acceptor <=> Glyoxylate + Reduced acceptor (R00476, EC 1.1.99.14). Catalysed by glycolate dehydrogenase FAD-linked subunit: Mar181_2372.
  Glycolate <=> Glyoxylate. Glycolate + NAD+ <=> Glyoxylate + NADH + H+ (R00717, EC 1.1.1.29). Catalysed by glycerate dehydrogenase: Mar181_1749.
  L-Glutamate => L-Glutamine. ATP + L-Glutamate + Ammonia <=> ADP + Orthophosphate + L-Glutamine (R00253, EC 6.3.1.2). Catalysed by glutamine synthetase: Mar181_2968.
  (R,R)-Tartaric acid <=> Oxaloacetate. (R,R)-Tartaric acid <=> Oxaloacetate + H2O (R00339, EC 4.2.1.32). Catalysed by L(+)-tartrate dehydratase alpha subunit: Mar181_2688; L(+)-tartrate dehydratase beta subunit: Mar181_2689.
  4-Hydroxy-2-oxoglutarate <=> Pyruvate + Glyoxylate (R00470, EC 4.1.3.42). Catalysed by 2-dehydro-3-deoxyphosphogluconate aldolase / (4S)-4-hydroxy-2-oxoglutarate aldolase: Mar181_2832.
  N-Formylderivatives => Formate. N-Formyl-L-glutamate + H2O <=> Formate + L-Glutamate (R00525, EC 3.5.1.68). Catalysed by N-formylglutamate deformylase: Mar181_0412.

Compounds on the reference map, across all species
Oxygen; CO2; Ammonia; Pyruvate; Acetyl-CoA; L-Glutamate; 2-Oxoglutarate; Hydrogen peroxide; Oxaloacetate; Glycine; Succinate; Glyoxylate; Formate; L-Glutamine; L-Serine; Succinyl-CoA; Propanoyl-CoA; Butanoyl-CoA; (S)-Malate; Citrate; Glycolate; Hydroxypyruvate; 3-Phospho-D-glycerate; Oxalate; D-Glycerate; Glycolaldehyde; Isocitrate; Oxalyl-CoA; Acetoacetyl-CoA; cis-Aconitate; meso-Tartaric acid; 2-Phospho-D-glycerate; (S)-Methylmalonyl-CoA; Formyl-CoA; Crotonoyl-CoA; Pentanoyl-CoA; (R,R)-Tartaric acid; Dihydroxyfumarate; 2-Phosphoglycolate; 4-Hydroxy-2-oxoglutarate; 2-Hydroxy-3-oxopropanoate; D-Ribulose 1,5-bisphosphate; (R)-Methylmalonyl-CoA; Ethylene glycol; Mesaconate; 3-Ethylmalate; 3-Oxalomalate; 3-Propylmalate; Formyl phosphate; 2-Hydroxy-3-oxoadipate; 2-Hydroxy-3-oxosuccinate; trans-2,3-Epoxysuccinate; (R)-3-Hydroxybutanoyl-CoA; L-threo-3-Methylaspartate; L-Malyl-CoA; L-erythro-3-Methylmalyl-CoA; 2-Methylfumaryl-CoA; N-Formylderivatives; (2S)-Ethylmalonyl-CoA; (2S)-Methylsuccinyl-CoA; (2R)-Ethylmalonyl-CoA

Name of this pathway: Glyoxylate and dicarboxylate metabolism - Marinomonas posidonica
KEGG pathway mpc00630
Class: Metabolism > Carbohydrate metabolism
